Organism: Sinorhizobium sojae CCBAU 05684. Proteins placed by automatic annotation (unreviewed entries).

Sub-pathway: alpha-ribazole from 5,6-dimethylbenzimidazole
Step 1 of 2: nicotinate-nucleotide--dimethylbenzimidazole phosphoribosyltransferase (EC 2.4.2.21). Genes: cobT (SJ05684_c18260, A0A249PBH3)
  5,6-dimethylbenzimidazole + nicotinate beta-D-ribonucleotide = alpha-ribazole 5'-phosphate + nicotinate + H(+) [RHEA:11196]

Pathway: alpha-ribazole biosynthesis (nucleoside biosynthesis) in Sinorhizobium sojae CCBAU 05684.
